MapMan bin: Protein biosynthesis > ribosome biogenesis > small ribosomal subunit (SSU) > SSU proteome > component RPS15a
Species: Daucus carota
Database: MapMan bin assignment (PLAZA 5.0)
Identifier: 17.1.3.1.17
Parent bin: Protein biosynthesis > ribosome biogenesis > small ribosomal subunit (SSU) > SSU proteome

Genes assigned to this bin (4):
- DCAR_009312
- DCAR_014834
- DCAR_017886
- DCAR_018885
